A KEGG organism pathway
Organism: Kitasatospora aureofaciens (Prokaryotes > Bacteria > Actinomycetota > Kitasatospora)
Derived from the reference map by orthology, which does not show that the pathway is active here.

Reactions
* UDP-N-acetyl-alpha-D-glucosamine => UDP-N-acetyl-3-(1-carboxyvinyl)-D-glucosamine. Phosphoenolpyruvate + UDP-N-acetyl-alpha-D-glucosamine <=> UDP-N-acetyl-3-(1-carboxyvinyl)-D-glucosamine + Orthophosphate (R00660, EC 2.5.1.7). Catalysed by UDP-N-acetylglucosamine 1-carboxyvinyltransferase: B6264_15660, B6264_00685.
* UDP-N-acetyl-3-(1-carboxyvinyl)-D-glucosamine => UDP-N-acetylmuramate. UDP-N-acetylmuramate + NAD+ <=> UDP-N-acetyl-3-(1-carboxyvinyl)-D-glucosamine + NADH + H+ (R03191, EC 1.3.1.98). Catalysed by UDP-N-acetylmuramate dehydrogenase: B6264_14080.
* UDP-N-acetylmuramate => UDP-N-acetylmuramoyl-L-alanine. ATP + UDP-N-acetylmuramate + L-Alanine <=> ADP + Orthophosphate + UDP-N-acetylmuramoyl-L-alanine (R03193, EC 6.3.2.8). Catalysed by UDP-N-acetylmuramate--alanine ligase: B6264_04610.
* UDP-N-acetylmuramoyl-L-alanine => UDP-N-acetylmuramoyl-L-alanyl-D-glutamate. ATP + UDP-N-acetylmuramoyl-L-alanine + D-Glutamate <=> ADP + Orthophosphate + UDP-N-acetylmuramoyl-L-alanyl-D-glutamate (R02783, EC 6.3.2.9). Catalysed by UDP-N-acetylmuramoylalanine--D-glutamate ligase: B6264_19210.
* UDP-N-acetylmuramoyl-L-alanyl-gamma-D-glutamyl-L-lysine + D-Alanyl-D-alanine => UDPMurNAc(oyl-L-Ala-D-gamma-Glu-L-Lys-D-Ala-D-Ala). ATP + UDP-N-acetylmuramoyl-L-alanyl-gamma-D-glutamyl-L-lysine + D-Alanyl-D-alanine <=> ADP + Orthophosphate + UDPMurNAc(oyl-L-Ala-D-gamma-Glu-L-Lys-D-Ala-D-Ala) (R04573, EC 6.3.2.10). Catalysed by UDP-N-acetylmuramoyl-tripeptide--D-alanyl-D-alanine ligase: B6264_19200, B6264_27750.
* UDPMurNAc(oyl-L-Ala-D-gamma-Glu-L-Lys-D-Ala-D-Ala) + di-trans,poly-cis-Undecaprenyl phosphate => MurAc(oyl-L-Ala-D-gamma-Glu-L-Lys-D-Ala-D-Ala)-diphospho-undecaprenol. UDPMurNAc(oyl-L-Ala-D-gamma-Glu-L-Lys-D-Ala-D-Ala) + di-trans,poly-cis-Undecaprenyl phosphate <=> UMP + MurAc(oyl-L-Ala-D-gamma-Glu-L-Lys-D-Ala-D-Ala)-diphospho-undecaprenol (R05629, EC 2.7.8.13). Catalysed by phospho-N-acetylmuramoyl-pentapeptide-transferase: B6264_19205.
* MurAc(oyl-L-Ala-D-gamma-Glu-L-Lys-D-Ala-D-Ala)-diphospho-undecaprenol => Undecaprenyl-diphospho-N-acetylmuramoyl-(N-acetylglucosamine)-L-alanyl-gamma-D-glutamyl-L-lysyl-D-alanyl-D-alanine. MurAc(oyl-L-Ala-D-gamma-Glu-L-Lys-D-Ala-D-Ala)-diphospho-undecaprenol + UDP-N-acetyl-alpha-D-glucosamine <=> Undecaprenyl-diphospho-N-acetylmuramoyl-(N-acetylglucosamine)-L-alanyl-gamma-D-glutamyl-L-lysyl-D-alanyl-D-alanine + UDP (R05662, EC 2.4.1.227). Catalysed by UDP-N-acetylglucosamine--N-acetylmuramyl-(pentapeptide) pyrophosphoryl-undecaprenol N-acetylglucosamine transferase: B6264_19220, B6264_26820.
* Undecaprenyl-diphospho-N-acetylmuramoyl-(N-acetylglucosamine)-L-alanyl-gamma-D-glutamyl-L-lysyl-D-alanyl-D-alanine => Undecaprenyl-diphospho-N-acetylmuramoyl-(N-acetylglucosamine)-L-alanyl-D-isoglutaminyl-L-lysyl-D-alanyl-D-alanine. ATP + Undecaprenyl-diphospho-N-acetylmuramoyl-(N-acetylglucosamine)-L-alanyl-gamma-D-glutamyl-L-lysyl-D-alanyl-D-alanine + Ammonia <=> ADP + Orthophosphate + Undecaprenyl-diphospho-N-acetylmuramoyl-(N-acetylglucosamine)-L-alanyl-D-isoglutaminyl-L-lysyl-D-alanyl-D-alanine (R05030, EC 6.3.5.13). Catalysed by lipid II isoglutaminyl synthase (glutamine-hydrolysing): B6264_28000; lipid II isoglutaminyl synthase (glutamine-hydrolysing): B6264_28005.
* UDP-N-acetylmuramoyl-L-alanyl-D-glutamate => UDP-N-acetylmuramoyl-L-alanyl-gamma-D-glutamyl-meso-2,6-diaminopimelate. ATP + UDP-N-acetylmuramoyl-L-alanyl-D-glutamate + meso-2,6-Diaminoheptanedioate <=> ADP + Orthophosphate + UDP-N-acetylmuramoyl-L-alanyl-gamma-D-glutamyl-meso-2,6-diaminopimelate (R02788, EC 6.3.2.13). Catalysed by UDP-N-acetylmuramoyl-L-alanyl-D-glutamate--2,6-diaminopimelate ligase: B6264_19195.
* UDP-N-acetylmuramoyl-L-alanyl-gamma-D-glutamyl-meso-2,6-diaminopimelate + D-Alanyl-D-alanine => UDP-N-acetylmuramoyl-L-alanyl-D-glutamyl-6-carboxy-L-lysyl-D-alanyl-D-alanine. ATP + UDP-N-acetylmuramoyl-L-alanyl-gamma-D-glutamyl-meso-2,6-diaminopimelate + D-Alanyl-D-alanine <=> ADP + Orthophosphate + UDP-N-acetylmuramoyl-L-alanyl-D-glutamyl-6-carboxy-L-lysyl-D-alanyl-D-alanine (R04617, EC 6.3.2.10). Catalysed by UDP-N-acetylmuramoyl-tripeptide--D-alanyl-D-alanine ligase: B6264_19200, B6264_27750.
* UDP-N-acetylmuramoyl-L-alanyl-D-glutamyl-6-carboxy-L-lysyl-D-alanyl-D-alanine + di-trans,poly-cis-Undecaprenyl phosphate => Undecaprenyl-diphospho-N-acetylmuramoyl-L-alanyl-D-glutamyl-meso-2,6-diaminopimeloyl-D-alanyl-D-alanine. UDP-N-acetylmuramoyl-L-alanyl-D-glutamyl-6-carboxy-L-lysyl-D-alanyl-D-alanine + di-trans,poly-cis-Undecaprenyl phosphate <=> UMP + Undecaprenyl-diphospho-N-acetylmuramoyl-L-alanyl-D-glutamyl-meso-2,6-diaminopimeloyl-D-alanyl-D-alanine (R05630, EC 2.7.8.13). Catalysed by phospho-N-acetylmuramoyl-pentapeptide-transferase: B6264_19205.
* Undecaprenyl-diphospho-N-acetylmuramoyl-L-alanyl-D-glutamyl-meso-2,6-diaminopimeloyl-D-alanyl-D-alanine => Undecaprenyl-diphospho-N-acetylmuramoyl-(N-acetylglucosamine)-L-alanyl-D-glutamyl-meso-2,6-diaminopimeloyl-D-alanyl-D-alanine. Undecaprenyl-diphospho-N-acetylmuramoyl-L-alanyl-D-glutamyl-meso-2,6-diaminopimeloyl-D-alanyl-D-alanine + UDP-N-acetyl-alpha-D-glucosamine <=> Undecaprenyl-diphospho-N-acetylmuramoyl-(N-acetylglucosamine)-L-alanyl-D-glutamyl-meso-2,6-diaminopimeloyl-D-alanyl-D-alanine + UDP (R05032, EC 2.4.1.227). Catalysed by UDP-N-acetylglucosamine--N-acetylmuramyl-(pentapeptide) pyrophosphoryl-undecaprenol N-acetylglucosamine transferase: B6264_19220, B6264_26820.
* UDP-N-acetyl-3-(1-carboxyvinyl)-D-glucosamine => UDP-N-acetylmuramate. UDP-N-acetylmuramate + NADP+ <=> UDP-N-acetyl-3-(1-carboxyvinyl)-D-glucosamine + NADPH + H+ (R03192, EC 1.3.1.98). Catalysed by UDP-N-acetylmuramate dehydrogenase: B6264_14080.
* D-Alanine <=> D-Alanyl-D-alanine. ATP + 2 D-Alanine <=> ADP + Orthophosphate + D-Alanyl-D-alanine (R01150, EC 6.3.2.4). Catalysed by D-alanine-D-alanine ligase: B6264_06270.
* trans,trans-Farnesyl diphosphate => di-trans,poly-cis-Undecaprenyl diphosphate. trans,trans-Farnesyl diphosphate + 8 Isopentenyl diphosphate <=> di-trans,poly-cis-Undecaprenyl diphosphate + 8 Diphosphate (R06447, EC 2.5.1.31). Catalysed by undecaprenyl diphosphate synthase: B6264_17525.
* di-trans,poly-cis-Undecaprenyl diphosphate => di-trans,poly-cis-Undecaprenyl phosphate. di-trans,poly-cis-Undecaprenyl diphosphate + H2O <=> di-trans,poly-cis-Undecaprenyl phosphate + Orthophosphate (R05627, EC 3.6.1.27). Catalysed by undecaprenyl-diphosphatase: B6264_10195; undecaprenyl-diphosphatase: B6264_09930.

Other genes on the map
* B6264_17180: penicillin-binding protein 2 [K05515; EC 3.4.16.4]
* B6264_19190: cell division protein [K03587; EC 3.4.16.4]
* B6264_08710: penicillin-binding protein [K05364]
* B6264_11350: penicillin-binding protein [K05364]
* B6264_08845: hypothetical protein [K07258; EC 3.4.16.4]
* B6264_14840: D-alanyl-D-alanine carboxypeptidase [K07258; EC 3.4.16.4]
* B6264_23850: hypothetical protein [K07258; EC 3.4.16.4]
* B6264_09790: D-alanyl-D-alanine carboxypeptidase/D-alanyl-D-alanine-endopeptidase [K07259; EC 3.4.16.4, 3.4.21.-]

The pathway described above: Peptidoglycan biosynthesis - Kitasatospora aureofaciens
KEGG pathway kau00550
Class: Metabolism > Glycan biosynthesis and metabolism
